# Cornified envelope formation - Streptomyces griseoviridis
KEGG pathway sgd04382
Organism: Streptomyces griseoviridis (Prokaryotes > Bacteria > Actinomycetota > Streptomyces)
Projected from a reference pathway through KEGG orthologs, so not all of it need apply to this organism.
Class: Organismal Systems > Development and regeneration

Genes
ELQ87_11945: glucosylceramidase [K01201; EC 3.2.1.45]
ELQ87_08840: aromatic amino acid lyase [K01745; EC 4.3.1.3]
hutH (ELQ87_14635): histidine ammonia-lyase [K01745; EC 4.3.1.3]
ELQ87_23085: histidine ammonia-lyase [K01745; EC 4.3.1.3]
